Cell wall organisation > pectin > rhamnogalacturonan I > modification and degradation
Beta vulgaris subsp. vulgaris, MapMan bin assignment (MapMan store resource 534)

Identifier: 21.3.2.2
Parent bin: Cell wall organisation > pectin > rhamnogalacturonan I
Child terms with annotated genes: Cell wall organisation > pectin > rhamnogalacturonan I > modification and degradation > rhamnogalacturonan-I galactose oxidase (RUBY) (3); Cell wall organisation > pectin > rhamnogalacturonan I > modification and degradation > rhamnogalacturonan-I O-acetyltransferase (TBL) (1); Cell wall organisation > pectin > rhamnogalacturonan I > modification and degradation > beta-galactosidase (BGAL) (11); Cell wall organisation > pectin > rhamnogalacturonan I > modification and degradation > alpha-L-arabinofuranosidase activities (10); Cell wall organisation > pectin > rhamnogalacturonan I > modification and degradation > beta-L-arabinopyranosidase (APSE) (1); Cell wall organisation > pectin > rhamnogalacturonan I > modification and degradation > glycosyltransferase (MUCI70) (2)

Cell wall organisation > pectin > rhamnogalacturonan I > modification and degradation > rhamnogalacturonan-I galactose oxidase (RUBY) (3):
bv1_005010_qzjy, bv1_005020_ykrn, bv1_005030_thpe

Cell wall organisation > pectin > rhamnogalacturonan I > modification and degradation > rhamnogalacturonan-I O-acetyltransferase (TBL) (1):
- bv7_163030_mwgx

Cell wall organisation > pectin > rhamnogalacturonan I > modification and degradation > beta-galactosidase (BGAL) (11):
bv9_214140_rzrm bv1_006620_hsjp bv6_129600_iugy bv3_065740_zuhu bv4_078180_xgtz bv9_214130_dujh bv9_214120_cfgz bv_007030_wter bv7_176740_serx bv7_170620_kjzp bv9_208080_hdnw

Cell wall organisation > pectin > rhamnogalacturonan I > modification and degradation > alpha-L-arabinofuranosidase activities (10):
- bv8_189590_igsy
- bv3_053740_wtqc
- bv2_047360_scgp
- bv3_064070_yekq
- bv5_121630_wrwg
- bv6_152900_aoak
- bv1_009530_rznm
- bv1_009520_fpuu
- bv8_190250_nxyi
- bv5_116130_fogg

Cell wall organisation > pectin > rhamnogalacturonan I > modification and degradation > beta-L-arabinopyranosidase (APSE) (1):
- bv6_146990_iuqd

Cell wall organisation > pectin > rhamnogalacturonan I > modification and degradation > glycosyltransferase (MUCI70) (2):
- bv4_096760_ytah
- bv8_183130_gfdt
